Pectin degradation in Mucilaginibacter pallidiroseus

Class: Glycan metabolism. Proteins placed by automatic annotation (unreviewed entries).

Sub-pathway: 2-dehydro-3-deoxy-D-gluconate from pectin
Step 4 of 5: 5-dehydro-4-deoxy-D-glucuronate isomerase (EC 5.3.1.17). Genes: kduI (FPZ43_00370, A0A563UI47)
  5-dehydro-4-deoxy-D-glucuronate = 3-deoxy-D-glycero-2,5-hexodiulosonate [RHEA:23896]
